Organism: Pluralibacter gergoviae. Proteins placed by automatic annotation (unreviewed entries).

Member: chitin disaccharide deacetylase (EC 3.5.1.105). Genes: chbG (ABW06_03565, A0A0J5L7J8)
  N,N'-diacetylchitobiose + H2O = N-acetyl-beta-D-glucosaminyl-(1->4)-D-glucosamine + acetate [RHEA:27469]
  diacetylchitobiose-6'-phosphate + H2O = N'-monoacetylchitobiose-6'-phosphate + acetate [RHEA:35083]

Pathway: chitin degradation (glycan degradation) in Pluralibacter gergoviae.
